Lipoic acid metabolism - Streptomyces sp. NL15-2K
KEGG pathway kbu00785
Organism: Streptomyces sp. NL15-2K (Prokaryotes > Bacteria > Actinomycetota > Streptomyces)
The steps and any description are KEGG's general ones. This genome's genes are matched to them by orthology.
Class: Metabolism > Metabolism of cofactors and vitamins

[Pyruvate oxidation, pyruvate => acetyl-CoA (module M00307, complete in this genome)]
Step 1: Pyruvate + Thiamin diphosphate => 2-(alpha-Hydroxyethyl)thiamine diphosphate. Pyruvate + Thiamin diphosphate <=> 2-(alpha-Hydroxyethyl)thiamine diphosphate + CO2 (R00014, EC 1.2.4.1). Catalysed by pyruvate dehydrogenase E1 component subunit alpha: pdhA (Q4V64_43360); pyruvate dehydrogenase E1 component subunit beta: Q4V64_43355; pyruvate dehydrogenase E1 component: aceE (Q4V64_13560), aceE (Q4V64_15050).
Step 2: 2-(alpha-Hydroxyethyl)thiamine diphosphate + Enzyme N6-(lipoyl)lysine <=> [Dihydrolipoyllysine-residue acetyltransferase] S-acetyldihydrolipoyllysine + Thiamin diphosphate (R03270, EC 1.2.4.1). Catalysed by pyruvate dehydrogenase E1 component subunit alpha: pdhA; pyruvate dehydrogenase E1 component subunit beta: Q4V64_43355; pyruvate dehydrogenase E1 component: aceE.
Step 3: [Dihydrolipoyllysine-residue acetyltransferase] S-acetyldihydrolipoyllysine => Acetyl-CoA + Enzyme N6-(dihydrolipoyl)lysine. Acetyl-CoA + Enzyme N6-(dihydrolipoyl)lysine <=> CoA + [Dihydrolipoyllysine-residue acetyltransferase] S-acetyldihydrolipoyllysine (R02569, EC 2.3.1.12). Catalysed by pyruvate dehydrogenase E2 component (dihydrolipoyllysine-residue acetyltransferase): sucB (Q4V64_13545), Q4V64_43350, Q4V64_49075.
Alternative to steps 1-3: Pyruvate => Acetyl-CoA. Pyruvate + CoA + NAD+ <=> Acetyl-CoA + CO2 + NADH + H+ (R00209, EC 1.2.1.104). Catalysed by pyruvate dehydrogenase E1 component subunit alpha: pdhA; pyruvate dehydrogenase E1 component subunit beta: Q4V64_43355; pyruvate dehydrogenase E1 component: aceE; dihydrolipoyl dehydrogenase: lpdA (Q4V64_13540), lpdA (Q4V64_14125); pyruvate dehydrogenase E2 component (dihydrolipoyllysine-residue acetyltransferase): sucB, Q4V64_43350, Q4V64_49075.
Step 4: Enzyme N6-(dihydrolipoyl)lysine <=> Enzyme N6-(lipoyl)lysine. Enzyme N6-(dihydrolipoyl)lysine + NAD+ <=> Enzyme N6-(lipoyl)lysine + NADH + H+ (R07618, EC 1.8.1.4). Catalysed by dihydrolipoyl dehydrogenase: lpdA.

[Glycine cleavage system (module M00621, complete in this genome)]
Step 1: Glycine + Lipoylprotein <=> [Protein]-S8-aminomethyldihydrolipoyllysine + CO2 (R03425, EC 1.4.4.2). Catalysed by glycine cleavage system P protein (glycine dehydrogenase): gcvP (Q4V64_08500).
Step 2: [Protein]-S8-aminomethyldihydrolipoyllysine + Tetrahydrofolate <=> Dihydrolipoylprotein + 5,10-Methylenetetrahydrofolate + Ammonia (R04125, EC 2.1.2.10). Catalysed by glycine cleavage system T protein (aminomethyltransferase): gcvT (Q4V64_36975).
Step 3: Dihydrolipoylprotein <=> Lipoylprotein. Dihydrolipoylprotein + NAD+ <=> Lipoylprotein + NADH + H+ (R03815, EC 1.8.1.4). Catalysed by dihydrolipoyl dehydrogenase: lpdA.
Step 4: From the substrate of step 2: Glycine + Tetrahydrofolate => Ammonia + 5,10-Methylenetetrahydrofolate. Glycine + Tetrahydrofolate + NAD+ <=> 5,10-Methylenetetrahydrofolate + Ammonia + CO2 + NADH + H+ (R01221, EC 1.4.1.27). Catalysed by glycine cleavage system P protein (glycine dehydrogenase): gcvP; dihydrolipoyl dehydrogenase: lpdA; glycine cleavage system T protein (aminomethyltransferase): gcvT; glycine cleavage system H protein: gcvH (Q4V64_36970).

[Lipoic acid biosynthesis, plants and bacteria, octanoyl-ACP => dihydrolipoyl-E2/H (module M00881, complete in this genome)]
Step 1: Octanoyl-[acp] => [Lipoyl-carrier protein E2]-N6-octanoyl-L-lysine. Octanoyl-[acp] + Lipoyl-carrier protein E2 <=> [Lipoyl-carrier protein E2]-N6-octanoyl-L-lysine + Acyl-carrier protein (R12427, EC 2.3.1.181). Catalysed by lipoyl(octanoyl) transferase: lipB (Q4V64_13610).
Step 2: [Lipoyl-carrier protein E2]-N6-octanoyl-L-lysine => Enzyme N6-(dihydrolipoyl)lysine. [Lipoyl-carrier protein E2]-N6-octanoyl-L-lysine + [Fe-S] cluster scaffold protein carrying a [4Fe-4S]2+ cluster + 2 S-Adenosyl-L-methionine + 2 Reduced [2Fe-2S] ferredoxin + 8 H+ <=> Enzyme N6-(dihydrolipoyl)lysine + [Fe-S] cluster scaffold protein + 2 Hydrogen sulfide + 4 Fe2+ + 2 L-Methionine + 2 5'-Deoxyadenosine + 2 Oxidized [2Fe-2S] ferredoxin (R12423, EC 2.8.1.8). Catalysed by lipoyl synthase: lipA (Q4V64_13615).
Step 3: From the substrate of step 1: Octanoyl-[acp] => [Glycine cleavage system H]-N6-octanoyl-L-lysine. Octanoyl-[acp] + Glycine cleavage system H <=> [Glycine cleavage system H]-N6-octanoyl-L-lysine + Acyl-carrier protein (R12428, EC 2.3.1.181). Catalysed by lipoyl(octanoyl) transferase: lipB.
Step 4: [Glycine cleavage system H]-N6-octanoyl-L-lysine => Dihydrolipoylprotein. [Glycine cleavage system H]-N6-octanoyl-L-lysine + [Fe-S] cluster scaffold protein carrying a [4Fe-4S]2+ cluster + 2 S-Adenosyl-L-methionine + 2 Reduced [2Fe-2S] ferredoxin + 8 H+ <=> Dihydrolipoylprotein + [Fe-S] cluster scaffold protein + 2 Hydrogen sulfide + 4 Fe2+ + 2 L-Methionine + 2 5'-Deoxyadenosine + 2 Oxidized [2Fe-2S] ferredoxin (R12424, EC 2.8.1.8). Catalysed by lipoyl synthase: lipA.

[Further reactions]
Links Enzyme N6-(dihydrolipoyl)lysine + 2-Methylpropanoyl-CoA and [Dihydrolipoyllysine-residue (2-methylpropanoyl)transferase] S-(2-methylpropanoyl)dihydrolipoyllysine. 2-Methylpropanoyl-CoA + Enzyme N6-(dihydrolipoyl)lysine <=> CoA + [Dihydrolipoyllysine-residue (2-methylpropanoyl)transferase] S-(2-methylpropanoyl)dihydrolipoyllysine (R02662, EC 2.3.1.168). Catalysed by 2-oxoisovalerate dehydrogenase E2 component (dihydrolipoyl transacylase): Q4V64_26170, Q4V64_26275, Q4V64_47550.
Links Enzyme N6-(dihydrolipoyl)lysine + (S)-2-Methylbutanoyl-CoA and [Dihydrolipoyllysine-residue (2-methylpropanoyl)transferase] S-(2-methylbutanoyl)dihydrolipoyllysine. (S)-2-Methylbutanoyl-CoA + Enzyme N6-(dihydrolipoyl)lysine <=> CoA + [Dihydrolipoyllysine-residue (2-methylpropanoyl)transferase] S-(2-methylbutanoyl)dihydrolipoyllysine (R03174, EC 2.3.1.168). Catalysed by 2-oxoisovalerate dehydrogenase E2 component (dihydrolipoyl transacylase): Q4V64_26170, Q4V64_26275, Q4V64_47550.
Links Enzyme N6-(dihydrolipoyl)lysine + 3-Methylbutanoyl-CoA and [Dihydrolipoyllysine-residue (2-methylpropanoyl)transferase] S-(3-methylbutanoyl)dihydrolipoyllysine. 3-Methylbutanoyl-CoA + Enzyme N6-(dihydrolipoyl)lysine <=> CoA + [Dihydrolipoyllysine-residue (2-methylpropanoyl)transferase] S-(3-methylbutanoyl)dihydrolipoyllysine (R04097, EC 2.3.1.168). Catalysed by 2-oxoisovalerate dehydrogenase E2 component (dihydrolipoyl transacylase): Q4V64_26170, Q4V64_26275, Q4V64_47550.
2-Oxoglutarate + Thiamin diphosphate => 3-Carboxy-1-hydroxypropyl-ThPP. 2-Oxoglutarate + Thiamin diphosphate <=> 3-Carboxy-1-hydroxypropyl-ThPP + CO2 (R00621, EC 1.2.4.2). Catalysed by multifunctional 2-oxoglutarate metabolism enzyme: Q4V64_35245.
3-Carboxy-1-hydroxypropyl-ThPP + Enzyme N6-(lipoyl)lysine <=> [Dihydrolipoyllysine-residue succinyltransferase] S-succinyldihydrolipoyllysine + Thiamin diphosphate (R03316, EC 1.2.4.2). Catalysed by multifunctional 2-oxoglutarate metabolism enzyme: Q4V64_35245.
Links Thiamin diphosphate + 3-Methyl-2-oxobutanoic acid and 2-Methyl-1-hydroxypropyl-ThPP. 3-Methyl-2-oxobutanoic acid + Thiamin diphosphate <=> 2-Methyl-1-hydroxypropyl-ThPP + CO2 (R07599, EC 1.2.4.4). Catalysed by 2-oxoisovalerate dehydrogenase E1 component subunit alpha: pdhA (Q4V64_26160), pdhA (Q4V64_26265), Q4V64_47560; 2-oxoisovalerate dehydrogenase E1 component subunit beta: Q4V64_26165, Q4V64_26270.
Links 2-Methyl-1-hydroxypropyl-ThPP + Enzyme N6-(lipoyl)lysine and Thiamin diphosphate + [Dihydrolipoyllysine-residue (2-methylpropanoyl)transferase] S-(2-methylpropanoyl)dihydrolipoyllysine. 2-Methyl-1-hydroxypropyl-ThPP + Enzyme N6-(lipoyl)lysine <=> [Dihydrolipoyllysine-residue (2-methylpropanoyl)transferase] S-(2-methylpropanoyl)dihydrolipoyllysine + Thiamin diphosphate (R07600, EC 1.2.4.4). Catalysed by 2-oxoisovalerate dehydrogenase E1 component subunit alpha: pdhA, Q4V64_47560; 2-oxoisovalerate dehydrogenase E1 component subunit beta: Q4V64_26165, Q4V64_26270.
Links Thiamin diphosphate + 4-Methyl-2-oxopentanoate and 3-Methyl-1-hydroxybutyl-ThPP. 4-Methyl-2-oxopentanoate + Thiamin diphosphate <=> 3-Methyl-1-hydroxybutyl-ThPP + CO2 (R07601, EC 1.2.4.4). Catalysed by 2-oxoisovalerate dehydrogenase E1 component subunit alpha: pdhA, Q4V64_47560; 2-oxoisovalerate dehydrogenase E1 component subunit beta: Q4V64_26165, Q4V64_26270.
Links 3-Methyl-1-hydroxybutyl-ThPP + Enzyme N6-(lipoyl)lysine and Thiamin diphosphate + [Dihydrolipoyllysine-residue (2-methylpropanoyl)transferase] S-(3-methylbutanoyl)dihydrolipoyllysine. 3-Methyl-1-hydroxybutyl-ThPP + Enzyme N6-(lipoyl)lysine <=> [Dihydrolipoyllysine-residue (2-methylpropanoyl)transferase] S-(3-methylbutanoyl)dihydrolipoyllysine + Thiamin diphosphate (R07602, EC 1.2.4.4). Catalysed by 2-oxoisovalerate dehydrogenase E1 component subunit alpha: pdhA, Q4V64_47560; 2-oxoisovalerate dehydrogenase E1 component subunit beta: Q4V64_26165, Q4V64_26270.
Links Thiamin diphosphate + (S)-3-Methyl-2-oxopentanoic acid and 2-Methyl-1-hydroxybutyl-ThPP. (S)-3-Methyl-2-oxopentanoic acid + Thiamin diphosphate <=> 2-Methyl-1-hydroxybutyl-ThPP + CO2 (R07603, EC 1.2.4.4). Catalysed by 2-oxoisovalerate dehydrogenase E1 component subunit alpha: pdhA, Q4V64_47560; 2-oxoisovalerate dehydrogenase E1 component subunit beta: Q4V64_26165, Q4V64_26270.
Links 2-Methyl-1-hydroxybutyl-ThPP + Enzyme N6-(lipoyl)lysine and Thiamin diphosphate + [Dihydrolipoyllysine-residue (2-methylpropanoyl)transferase] S-(2-methylbutanoyl)dihydrolipoyllysine. 2-Methyl-1-hydroxybutyl-ThPP + Enzyme N6-(lipoyl)lysine <=> [Dihydrolipoyllysine-residue (2-methylpropanoyl)transferase] S-(2-methylbutanoyl)dihydrolipoyllysine + Thiamin diphosphate (R07604, EC 1.2.4.4). Catalysed by 2-oxoisovalerate dehydrogenase E1 component subunit alpha: pdhA, Q4V64_47560; 2-oxoisovalerate dehydrogenase E1 component subunit beta: Q4V64_26165, Q4V64_26270.
[Dihydrolipoyllysine-residue succinyltransferase] S-succinyldihydrolipoyllysine => Succinyl-CoA + Enzyme N6-(dihydrolipoyl)lysine. Succinyl-CoA + Enzyme N6-(dihydrolipoyl)lysine <=> CoA + [Dihydrolipoyllysine-residue succinyltransferase] S-succinyldihydrolipoyllysine (R02570, EC 2.3.1.61). Catalysed by multifunctional 2-oxoglutarate metabolism enzyme: Q4V64_35245.

[Modules complete in this genome]
Glycine cleavage system (M00621)
Pyruvate oxidation, pyruvate => acetyl-CoA (M00307)
Lipoic acid biosynthesis, plants and bacteria, octanoyl-ACP => dihydrolipoyl-E2/H (M00881)
